Chorismate biosynthesis in Virgibacillus profundi

Class: Metabolic intermediate biosynthesis. Proteins placed by automatic annotation (unreviewed entries).

Sub-pathway: chorismate from D-erythrose 4-phosphate and phosphoenolpyruvate
Step 2 of 7: 3-dehydroquinate synthase (EC 4.2.3.4). Genes: aroB (CIL05_11555, A0A2A2IED2)
  7-phospho-2-dehydro-3-deoxy-D-arabino-heptonate = 3-dehydroquinate + phosphate [RHEA:21968]
Step 3 of 7: 3-dehydroquinate dehydratase (EC 4.2.1.10). Genes: aroD (CIL05_20275, A0A2A2I846)
  3-dehydroquinate = 3-dehydroshikimate + H2O [RHEA:21096]
Step 4 of 7: shikimate dehydrogenase (NADP(+)) (EC 1.1.1.25). Genes: aroE (CIL05_13500, A0A2A2IAG7)
  shikimate + NADP(+) = 3-dehydroshikimate + NADPH + H(+) [RHEA:17737]
Step 5 of 7: shikimate kinase (EC 2.7.1.71). Genes: aroK (CIL05_20280, A0A2A2I8X6)
  shikimate + ATP = 3-phosphoshikimate + ADP + H(+) [RHEA:13121]
Step 6 of 7: 3-phosphoshikimate 1-carboxyvinyltransferase (EC 2.5.1.19). Genes: aroA (CIL05_11535, A0A2A2IBV7)
  3-phosphoshikimate + phosphoenolpyruvate = 5-O-(1-carboxyvinyl)-3-phosphoshikimate + phosphate [RHEA:21256]
Step 7 of 7: chorismate synthase (EC 4.2.3.5). Genes: aroC (CIL05_11560, A0A2A2IDV4)
  5-O-(1-carboxyvinyl)-3-phosphoshikimate = chorismate + phosphate [RHEA:21020]
